Fatty acid biosynthesis - Pseudomonas bijieensis
KEGG pathway pbz00061
Organism: Pseudomonas bijieensis (Prokaryotes > Bacteria > other Gammaproteobacteria > Pseudomonas)
Genes are placed on KEGG's reference pathway by orthology. The organism may not use every step.
Class: Metabolism > Lipid metabolism

## Fatty acid biosynthesis, elongation (module M00083, complete in this genome)
Step 1: Acetyl-[acyl-carrier protein] + Malonyl-[acyl-carrier protein] => Acetoacetyl-[acp]. Acetyl-[acyl-carrier protein] + Malonyl-[acyl-carrier protein] <=> Acetoacetyl-[acp] + CO2 + Acyl-carrier protein (R04355, EC 2.3.1.179, 2.3.1.41). Catalysed by 3-oxoacyl-[acyl-carrier-protein] synthase I: GN234_03220, GN234_15840, fabB (GN234_26455); 3-oxoacyl-[acyl-carrier-protein] synthase II: fabF (GN234_03865), GN234_15855, fabF (GN234_26885).
Step 2: Acetoacetyl-[acp] <=> (3R)-3-Hydroxybutanoyl-[acyl-carrier protein]. (3R)-3-Hydroxybutanoyl-[acyl-carrier protein] + NADP+ <=> Acetoacetyl-[acp] + NADPH + H+ (R04533, EC 1.1.1.100). Catalysed by 3-oxoacyl-[acyl-carrier protein] reductase: GN234_01045, GN234_03255, GN234_04610, GN234_06870, GN234_06875, GN234_14760, fabG (GN234_15850), GN234_16795, fabG (GN234_26875), GN234_27330.
Step 3: (3R)-3-Hydroxybutanoyl-[acyl-carrier protein] <=> But-2-enoyl-[acyl-carrier protein]. (3R)-3-Hydroxybutanoyl-[acyl-carrier protein] <=> But-2-enoyl-[acyl-carrier protein] + H2O (R04428, EC 4.2.1.59). Catalysed by 3-hydroxyacyl-[acyl-carrier protein] dehydratase / trans-2-decenoyl-[acyl-carrier protein] isomerase: fabA (GN234_26460); 3-hydroxyacyl-[acyl-carrier-protein] dehydratase: fabZ (GN234_12560).
Step 4: But-2-enoyl-[acyl-carrier protein] <=> Butyryl-[acp]. Butyryl-[acp] + NAD+ <=> But-2-enoyl-[acyl-carrier protein] + NADH + H+ (R04429, EC 1.3.1.9). Catalysed by enoyl-[acyl-carrier protein] reductase I: GN234_05625; enoyl-[acyl-carrier protein] reductase / trans-2-enoyl-CoA reductase (NAD+): GN234_23125. Alternatively: Butyryl-[acp] + NADP+ <=> But-2-enoyl-[acyl-carrier protein] + NADPH + H+ (R04430, EC 1.3.1.10). Catalysed by enoyl-[acyl-carrier protein] reductase I: GN234_05625.
Step 5: Butyryl-[acp] + Malonyl-[acyl-carrier protein] => 3-Oxohexanoyl-[acp]. Butyryl-[acp] + Malonyl-[acyl-carrier protein] <=> 3-Oxohexanoyl-[acp] + CO2 + Acyl-carrier protein (R04952, EC 2.3.1.179, 2.3.1.41). Catalysed by 3-oxoacyl-[acyl-carrier-protein] synthase I: GN234_03220, GN234_15840, fabB; 3-oxoacyl-[acyl-carrier-protein] synthase II: fabF, GN234_15855.
Step 6: 3-Oxohexanoyl-[acp] <=> (3R)-3-Hydroxyhexanoyl-[acyl-carrier protein]. (3R)-3-Hydroxyhexanoyl-[acyl-carrier protein] + NADP+ <=> 3-Oxohexanoyl-[acp] + NADPH + H+ (R04953, EC 1.1.1.100). Catalysed by 3-oxoacyl-[acyl-carrier protein] reductase: GN234_01045, GN234_03255, GN234_04610, GN234_06870, GN234_06875, GN234_14760, fabG, GN234_16795, GN234_27330.
Step 7: (3R)-3-Hydroxyhexanoyl-[acyl-carrier protein] <=> trans-Hex-2-enoyl-[acp]. (3R)-3-Hydroxyhexanoyl-[acyl-carrier protein] <=> trans-Hex-2-enoyl-[acp] + H2O (R04954, EC 4.2.1.59). Catalysed by 3-hydroxyacyl-[acyl-carrier protein] dehydratase / trans-2-decenoyl-[acyl-carrier protein] isomerase: fabA; 3-hydroxyacyl-[acyl-carrier-protein] dehydratase: fabZ.
Step 8: trans-Hex-2-enoyl-[acp] <=> Hexanoyl-[acp]. Hexanoyl-[acp] + NAD+ <=> trans-Hex-2-enoyl-[acp] + NADH + H+ (R04955, EC 1.3.1.9). Catalysed by enoyl-[acyl-carrier protein] reductase I: GN234_05625; enoyl-[acyl-carrier protein] reductase / trans-2-enoyl-CoA reductase (NAD+): GN234_23125. Alternatively: Hexanoyl-[acp] + NADP+ <=> trans-Hex-2-enoyl-[acp] + NADPH + H+ (R04956, EC 1.3.1.10). Catalysed by enoyl-[acyl-carrier protein] reductase I: GN234_05625.
Step 9: Hexanoyl-[acp] + Malonyl-[acyl-carrier protein] => 3-Oxooctanoyl-[acp]. Hexanoyl-[acp] + Malonyl-[acyl-carrier protein] <=> 3-Oxooctanoyl-[acp] + CO2 + Acyl-carrier protein (R04957, EC 2.3.1.179, 2.3.1.41). Catalysed by 3-oxoacyl-[acyl-carrier-protein] synthase I: GN234_03220, GN234_15840, fabB; 3-oxoacyl-[acyl-carrier-protein] synthase II: fabF, GN234_15855.
Step 10: 3-Oxooctanoyl-[acp] <=> (3R)-3-Hydroxyoctanoyl-[acyl-carrier protein]. (3R)-3-Hydroxyoctanoyl-[acyl-carrier protein] + NADP+ <=> 3-Oxooctanoyl-[acp] + NADPH + H+ (R04536, EC 1.1.1.100). Catalysed by 3-oxoacyl-[acyl-carrier protein] reductase: GN234_01045, GN234_03255, GN234_04610, GN234_06870, GN234_06875, GN234_14760, fabG, GN234_16795, GN234_27330.
Step 11: (3R)-3-Hydroxyoctanoyl-[acyl-carrier protein] <=> trans-Oct-2-enoyl-[acp]. (3R)-3-Hydroxyoctanoyl-[acyl-carrier protein] <=> trans-Oct-2-enoyl-[acp] + H2O (R04537, EC 4.2.1.59). Catalysed by 3-hydroxyacyl-[acyl-carrier protein] dehydratase / trans-2-decenoyl-[acyl-carrier protein] isomerase: fabA; 3-hydroxyacyl-[acyl-carrier-protein] dehydratase: fabZ.
Step 12: trans-Oct-2-enoyl-[acp] <=> Octanoyl-[acp]. Octanoyl-[acp] + NAD+ <=> trans-Oct-2-enoyl-[acp] + NADH + H+ (R04958, EC 1.3.1.9). Catalysed by enoyl-[acyl-carrier protein] reductase I: GN234_05625; enoyl-[acyl-carrier protein] reductase / trans-2-enoyl-CoA reductase (NAD+): GN234_23125. Alternatively: Octanoyl-[acp] + NADP+ <=> trans-Oct-2-enoyl-[acp] + NADPH + H+ (R04959, EC 1.3.1.10). Catalysed by enoyl-[acyl-carrier protein] reductase I: GN234_05625.
Step 13: Octanoyl-[acp] + Malonyl-[acyl-carrier protein] => 3-Oxodecanoyl-[acp]. Octanoyl-[acp] + Malonyl-[acyl-carrier protein] <=> 3-Oxodecanoyl-[acp] + CO2 + Acyl-carrier protein (R04960, EC 2.3.1.179, 2.3.1.41). Catalysed by 3-oxoacyl-[acyl-carrier-protein] synthase I: GN234_03220, GN234_15840, fabB; 3-oxoacyl-[acyl-carrier-protein] synthase II: fabF, GN234_15855.
Step 14: 3-Oxodecanoyl-[acp] <=> (3R)-3-Hydroxydecanoyl-[acyl-carrier protein]. (3R)-3-Hydroxydecanoyl-[acyl-carrier protein] + NADP+ <=> 3-Oxodecanoyl-[acp] + NADPH (R04534, EC 1.1.1.100). Catalysed by 3-oxoacyl-[acyl-carrier protein] reductase: GN234_01045, GN234_03255, GN234_04610, GN234_06870, GN234_06875, GN234_14760, fabG, GN234_16795, GN234_27330.
Step 15: (3R)-3-Hydroxydecanoyl-[acyl-carrier protein] <=> trans-Dec-2-enoyl-[acp]. (3R)-3-Hydroxydecanoyl-[acyl-carrier protein] <=> trans-Dec-2-enoyl-[acp] + H2O (R04535, EC 4.2.1.59). Catalysed by 3-hydroxyacyl-[acyl-carrier protein] dehydratase / trans-2-decenoyl-[acyl-carrier protein] isomerase: fabA; 3-hydroxyacyl-[acyl-carrier-protein] dehydratase: fabZ.
Step 16: trans-Dec-2-enoyl-[acp] <=> Decanoyl-[acp]. Decanoyl-[acp] + NAD+ <=> trans-Dec-2-enoyl-[acp] + NADH + H+ (R04961, EC 1.3.1.9). Catalysed by enoyl-[acyl-carrier protein] reductase I: GN234_05625; enoyl-[acyl-carrier protein] reductase / trans-2-enoyl-CoA reductase (NAD+): GN234_23125. Alternatively: Decanoyl-[acp] + NADP+ <=> trans-Dec-2-enoyl-[acp] + NADPH + H+ (R04962, EC 1.3.1.10). Catalysed by enoyl-[acyl-carrier protein] reductase I: GN234_05625.
Step 17: Decanoyl-[acp] + Malonyl-[acyl-carrier protein] => 3-Oxododecanoyl-[acp]. Decanoyl-[acp] + Malonyl-[acyl-carrier protein] <=> 3-Oxododecanoyl-[acp] + CO2 + Acyl-carrier protein (R04963, EC 2.3.1.179, 2.3.1.41). Catalysed by 3-oxoacyl-[acyl-carrier-protein] synthase I: GN234_03220, GN234_15840, fabB; 3-oxoacyl-[acyl-carrier-protein] synthase II: fabF, GN234_15855.
Step 18: 3-Oxododecanoyl-[acp] <=> (3R)-3-Hydroxydodecanoyl-[acyl-carrier protein]. (3R)-3-Hydroxydodecanoyl-[acyl-carrier protein] + NADP+ <=> 3-Oxododecanoyl-[acp] + NADPH + H+ (R04964, EC 1.1.1.100). Catalysed by 3-oxoacyl-[acyl-carrier protein] reductase: GN234_01045, GN234_03255, GN234_04610, GN234_06870, GN234_06875, GN234_14760, fabG, GN234_16795, GN234_27330.
Step 19: (3R)-3-Hydroxydodecanoyl-[acyl-carrier protein] <=> trans-Dodec-2-enoyl-[acp]. (3R)-3-Hydroxydodecanoyl-[acyl-carrier protein] <=> trans-Dodec-2-enoyl-[acp] + H2O (R04965, EC 4.2.1.59). Catalysed by 3-hydroxyacyl-[acyl-carrier protein] dehydratase / trans-2-decenoyl-[acyl-carrier protein] isomerase: fabA; 3-hydroxyacyl-[acyl-carrier-protein] dehydratase: fabZ.
Step 20: trans-Dodec-2-enoyl-[acp] <=> Dodecanoyl-[acyl-carrier protein]. Dodecanoyl-[acyl-carrier protein] + NAD+ <=> trans-Dodec-2-enoyl-[acp] + NADH + H+ (R04724, EC 1.3.1.9). Catalysed by enoyl-[acyl-carrier protein] reductase I: GN234_05625; enoyl-[acyl-carrier protein] reductase / trans-2-enoyl-CoA reductase (NAD+): GN234_23125. Alternatively: Dodecanoyl-[acyl-carrier protein] + NADP+ <=> trans-Dodec-2-enoyl-[acp] + NADPH + H+ (R04725, EC 1.3.1.10). Catalysed by enoyl-[acyl-carrier protein] reductase I: GN234_05625.
Step 21: Dodecanoyl-[acyl-carrier protein] + Malonyl-[acyl-carrier protein] => 3-Oxotetradecanoyl-[acp]. Dodecanoyl-[acyl-carrier protein] + Malonyl-[acyl-carrier protein] <=> 3-Oxotetradecanoyl-[acp] + CO2 + Acyl-carrier protein (R04726, EC 2.3.1.179, 2.3.1.41). Catalysed by 3-oxoacyl-[acyl-carrier-protein] synthase I: GN234_03220, GN234_15840, fabB; 3-oxoacyl-[acyl-carrier-protein] synthase II: fabF, GN234_15855.
Step 22: 3-Oxotetradecanoyl-[acp] <=> (3R)-3-Hydroxytetradecanoyl-[acyl-carrier protein]. (3R)-3-Hydroxytetradecanoyl-[acyl-carrier protein] + NADP+ <=> 3-Oxotetradecanoyl-[acp] + NADPH + H+ (R04566, EC 1.1.1.100). Catalysed by 3-oxoacyl-[acyl-carrier protein] reductase: GN234_01045, GN234_03255, GN234_04610, GN234_06870, GN234_06875, GN234_14760, fabG, GN234_16795, GN234_27330.
Step 23: (3R)-3-Hydroxytetradecanoyl-[acyl-carrier protein] <=> trans-Tetradec-2-enoyl-[acp]. (3R)-3-Hydroxytetradecanoyl-[acyl-carrier protein] <=> trans-Tetradec-2-enoyl-[acp] + H2O (R04568, EC 4.2.1.59). Catalysed by 3-hydroxyacyl-[acyl-carrier protein] dehydratase / trans-2-decenoyl-[acyl-carrier protein] isomerase: fabA; 3-hydroxyacyl-[acyl-carrier-protein] dehydratase: fabZ.
Step 24: trans-Tetradec-2-enoyl-[acp] <=> Tetradecanoyl-[acp]. Tetradecanoyl-[acp] + NAD+ <=> trans-Tetradec-2-enoyl-[acp] + NADH + H+ (R04966, EC 1.3.1.9). Catalysed by enoyl-[acyl-carrier protein] reductase I: GN234_05625; enoyl-[acyl-carrier protein] reductase / trans-2-enoyl-CoA reductase (NAD+): GN234_23125. Alternatively: Tetradecanoyl-[acp] + NADP+ <=> trans-Tetradec-2-enoyl-[acp] + NADPH + H+ (R04967, EC 1.3.1.10). Catalysed by enoyl-[acyl-carrier protein] reductase I: GN234_05625.
Step 25: Tetradecanoyl-[acp] + Malonyl-[acyl-carrier protein] => 3-Oxohexadecanoyl-[acp]. Tetradecanoyl-[acp] + Malonyl-[acyl-carrier protein] <=> 3-Oxohexadecanoyl-[acp] + CO2 + Acyl-carrier protein (R04968, EC 2.3.1.179, 2.3.1.41). Catalysed by 3-oxoacyl-[acyl-carrier-protein] synthase I: GN234_03220, GN234_15840, fabB; 3-oxoacyl-[acyl-carrier-protein] synthase II: fabF, GN234_15855.
Step 26: 3-Oxohexadecanoyl-[acp] <=> (3R)-3-Hydroxypalmitoyl-[acyl-carrier protein]. (3R)-3-Hydroxypalmitoyl-[acyl-carrier protein] + NADP+ <=> 3-Oxohexadecanoyl-[acp] + NADPH + H+ (R04543, EC 1.1.1.100). Catalysed by 3-oxoacyl-[acyl-carrier protein] reductase: GN234_01045, GN234_03255, GN234_04610, GN234_06870, GN234_06875, GN234_14760, fabG, GN234_16795, GN234_27330.
Step 27: (3R)-3-Hydroxypalmitoyl-[acyl-carrier protein] <=> trans-Hexadec-2-enoyl-[acp]. (3R)-3-Hydroxypalmitoyl-[acyl-carrier protein] <=> trans-Hexadec-2-enoyl-[acp] + H2O (R04544, EC 4.2.1.59). Catalysed by 3-hydroxyacyl-[acyl-carrier protein] dehydratase / trans-2-decenoyl-[acyl-carrier protein] isomerase: fabA; 3-hydroxyacyl-[acyl-carrier-protein] dehydratase: fabZ.
Step 28: trans-Hexadec-2-enoyl-[acp] <=> Hexadecanoyl-[acp]. Hexadecanoyl-[acp] + NAD+ <=> trans-Hexadec-2-enoyl-[acp] + NADH + H+ (R04969, EC 1.3.1.9). Catalysed by enoyl-[acyl-carrier protein] reductase I: GN234_05625; enoyl-[acyl-carrier protein] reductase / trans-2-enoyl-CoA reductase (NAD+): GN234_23125. Alternatively: Hexadecanoyl-[acp] + NADP+ <=> trans-Hexadec-2-enoyl-[acp] + NADPH + H+ (R04970, EC 1.3.1.10). Catalysed by enoyl-[acyl-carrier protein] reductase I: GN234_05625.

## Fatty acid biosynthesis, initiation (module M00082, complete in this genome)
Step 1: Acetyl-CoA <=> Malonyl-CoA. ATP + Acetyl-CoA + HCO3- <=> ADP + Orthophosphate + Malonyl-CoA (R00742, EC 6.4.1.2). Catalysed by acetyl-CoA carboxylase, biotin carboxylase subunit: accC (GN234_14850); acetyl-CoA carboxylase carboxyl transferase subunit alpha: GN234_12535; acetyl-CoA carboxylase carboxyl transferase subunit beta: GN234_27940; acetyl-CoA carboxylase biotin carboxyl carrier protein: GN234_14845.
Step 2: Malonyl-CoA => Malonyl-[acyl-carrier protein]. Malonyl-CoA + Acyl-carrier protein <=> CoA + Malonyl-[acyl-carrier protein] (R01626, EC 2.3.1.39). Catalysed by [acyl-carrier-protein] S-malonyltransferase: fabD (GN234_26870).
Step 3: From the substrate of step 1: Acetyl-CoA => Acetyl-[acyl-carrier protein]. Reaction R01624. No gene is listed for this step.
Step 4: Acetyl-[acyl-carrier protein] + Malonyl-[acyl-carrier protein] => Acetoacetyl-[acp]. Reaction R04355 (GN234_03220, GN234_15840, fabB, fabF, GN234_15855), as in step 1 of module M00083.
* Alternative to steps 3-4: Acetyl-CoA + Malonyl-[acyl-carrier protein] => Acetoacetyl-[acp]. Acetyl-CoA + Malonyl-[acyl-carrier protein] <=> Acetoacetyl-[acp] + CoA + CO2 (R10707, EC 2.3.1.180). Catalysed by 3-oxoacyl-[acyl-carrier-protein] synthase III: GN234_10395.

## Further reactions
* Hexadecanoic acid => Palmitoyl-CoA. ATP + Hexadecanoic acid + CoA <=> AMP + Palmitoyl-CoA + Diphosphate (R01280, EC 6.2.1.3). Catalysed by long-chain-fatty-acid---CoA ligase: GN234_01140, GN234_11730.
* Acyl-[acyl-carrier protein] + Malonyl-[acyl-carrier protein] => 3-Oxoacyl-[acyl-carrier protein]. Acyl-[acyl-carrier protein] + Malonyl-[acyl-carrier protein] <=> 3-Oxoacyl-[acyl-carrier protein] + CO2 + Acyl-carrier protein (R02768, EC 2.3.1.179, 2.3.1.41). Catalysed by 3-oxoacyl-[acyl-carrier-protein] synthase I: GN234_03220, GN234_15840, fabB; 3-oxoacyl-[acyl-carrier-protein] synthase II: fabF, GN234_15855.
* 3-Oxoacyl-[acyl-carrier protein] <=> (3R)-3-Hydroxyacyl-[acyl-carrier protein]. (3R)-3-Hydroxyacyl-[acyl-carrier protein] + NADP+ <=> 3-Oxoacyl-[acyl-carrier protein] + NADPH + H+ (R02767, EC 1.1.1.100). Catalysed by 3-oxoacyl-[acyl-carrier protein] reductase: GN234_01045, GN234_03255, GN234_04610, GN234_06870, GN234_06875, GN234_14760, fabG, GN234_16795, GN234_27330.
* (3R)-3-Hydroxyacyl-[acyl-carrier protein] <=> trans-2,3-Dehydroacyl-[acyl-carrier protein]. (3R)-3-Hydroxyacyl-[acyl-carrier protein] <=> trans-2,3-Dehydroacyl-[acyl-carrier protein] + H2O (R10208, EC 4.2.1.59). Catalysed by 3-hydroxyacyl-[acyl-carrier protein] dehydratase / trans-2-decenoyl-[acyl-carrier protein] isomerase: fabA; 3-hydroxyacyl-[acyl-carrier-protein] dehydratase: fabZ.
* trans-2,3-Dehydroacyl-[acyl-carrier protein] <=> Acyl-[acyl-carrier protein]. Acyl-[acyl-carrier protein] + NAD+ <=> trans-2,3-Dehydroacyl-[acyl-carrier protein] + NADH + H+ (R01403, EC 1.3.1.9). Catalysed by enoyl-[acyl-carrier protein] reductase I: GN234_05625; enoyl-[acyl-carrier protein] reductase / trans-2-enoyl-CoA reductase (NAD+): GN234_23125.
* trans-2,3-Dehydroacyl-[acyl-carrier protein] <=> Acyl-[acyl-carrier protein]. Acyl-[acyl-carrier protein] + NADP+ <=> trans-2,3-Dehydroacyl-[acyl-carrier protein] + NADPH + H+ (R01404, EC 1.3.1.10). Catalysed by enoyl-[acyl-carrier protein] reductase I: GN234_05625.
* Hexadecanoyl-[acp] + Malonyl-[acyl-carrier protein] => 3-Oxostearoyl-[acp]. Hexadecanoyl-[acp] + Malonyl-[acyl-carrier protein] <=> 3-Oxostearoyl-[acp] + Acyl-carrier protein + CO2 (R07762, EC 2.3.1.179, 2.3.1.41). Catalysed by 3-oxoacyl-[acyl-carrier-protein] synthase I: GN234_03220, GN234_15840, fabB; 3-oxoacyl-[acyl-carrier-protein] synthase II: fabF, GN234_15855.
* 3-Oxostearoyl-[acp] <=> (3R)-3-Hydroxyoctadecanoyl-[acyl-carrier protein]. 3-Oxostearoyl-[acp] + NADPH + H+ <=> (3R)-3-Hydroxyoctadecanoyl-[acyl-carrier protein] + NADP+ (R07763, EC 1.1.1.100). Catalysed by 3-oxoacyl-[acyl-carrier protein] reductase: GN234_01045, GN234_03255, GN234_04610, GN234_06870, GN234_06875, GN234_14760, fabG, GN234_16795, GN234_27330.
* (3R)-3-Hydroxyoctadecanoyl-[acyl-carrier protein] <=> (2E)-Octadecenoyl-[acp]. (3R)-3-Hydroxyoctadecanoyl-[acyl-carrier protein] <=> (2E)-Octadecenoyl-[acp] + H2O (R07764, EC 2.3.1.-, 4.2.1.-). Catalysed by 3-hydroxyacyl-[acyl-carrier-protein] dehydratase: fabZ.
* (2E)-Octadecenoyl-[acp] <=> Octadecanoyl-[acyl-carrier protein]. (2E)-Octadecenoyl-[acp] + NADH + H+ <=> Octadecanoyl-[acyl-carrier protein] + NAD+ (R07765, EC 1.3.1.9). Catalysed by enoyl-[acyl-carrier protein] reductase I: GN234_05625.
* trans-Dec-2-enoyl-[acp] <=> cis-Dec-3-enoyl-[acp] (R07639, EC 5.3.3.14). Catalysed by 3-hydroxyacyl-[acyl-carrier protein] dehydratase / trans-2-decenoyl-[acyl-carrier protein] isomerase: fabA.
* Long-chain fatty acid => Long-chain acyl-CoA. ATP + Long-chain fatty acid + CoA <=> AMP + Diphosphate + Long-chain acyl-CoA (R00390, EC 6.2.1.3). Catalysed by long-chain-fatty-acid---CoA ligase: GN234_01140, GN234_11730.

## Other genes on the map
* GN234_09155: acyl carrier protein [K02078]
* GN234_15770: acyl carrier protein [K02078]
* GN234_15775: acyl carrier protein [K02078]
* acpP (GN234_26880): acyl carrier protein [K02078]

## Modules complete in this genome
* beta-Oxidation, acyl-CoA synthesis (M00086)
* Fatty acid biosynthesis, initiation (M00082)
* Fatty acid biosynthesis, elongation (M00083)
